Pathway: Cobalamin transport and metabolism - Halorhabdus utahensis
KEGG pathway hut04980
Organism: Halorhabdus utahensis (Prokaryotes > Archaea > Methanobacteriota > Halorhabdus)
The steps and any description are KEGG's general ones. This genome's genes are matched to them by orthology.
Only part of this genome's gene assignments is listed here.
Class: Organismal Systems > Digestive system

## Interactions and regulation (reference wiring, genes placed by orthology)
  Key: -> activation, -| inhibition, => induced expression, =| repressed expression, --- binding, -+- dissociation, ..> indirect effect, -/- lost interaction, ... state change.
  Huta_3022 [MMAB] -> Cob(II)alamin (binding/association)

## Genes
  Huta_3022: cob(I)alamin adenosyltransferase [K00798; EC 2.5.1.17]
